XMP biosynthesis via de novo pathway in Celeribacter halophilus

Class: Purine metabolism. Proteins placed by automatic annotation (unreviewed entries).

Sub-pathway: XMP from IMP
Step 1 of 1: IMP dehydrogenase (EC 1.1.1.205). Genes: guaB (SAMN04488138_102162, A0A1I3P230)
  IMP + NAD(+) + H2O = XMP + NADH + H(+) [RHEA:11708]
